Organism: Dyella dinghuensis. Proteins placed by automatic annotation (unreviewed entries).

Sub-pathway: spermidine from putrescine
Step 1 of 1: spermidine synthase (EC 2.5.1.16). Genes: speE (EKH79_14175, A0A432LPZ1)
  S-adenosyl 3-(methylsulfanyl)propylamine + putrescine = S-methyl-5'-thioadenosine + spermidine + H(+) [RHEA:12721]

Pathway: spermidine biosynthesis (amine and polyamine biosynthesis) in Dyella dinghuensis.
